RNA processing > RNA modification > adenosine deamination
Amborella trichopoda, MapMan bin assignment (PLAZA 5.0)

Identifier: 16.5.1
Parent bin: RNA processing > RNA modification
Child terms with annotated genes: RNA processing > RNA modification > adenosine deamination > TAD2-TAD3 tRNA adenosine deaminase complex (2)

RNA processing > RNA modification > adenosine deamination > TAD2-TAD3 tRNA adenosine deaminase complex (2):
- ATR0307G033
- ATR0580G344
